One subsystem of EMBL GEMs Psychrilyobacter atlanticus DSM 19335, a genome-scale metabolic model of Psychrilyobacter atlanticus DSM 19335: 4 reactions and 6 genes.
The model file names no subsystems; reactions are grouped by the subsystem or pathway that their identifiers have in BiGG, VMH, KEGG or MetaCyc, so a group may be only a fragment of its pathway.

1. Glucose dehydrogenase (ubiquinone-8 as acceptor) (periplasm)
   Ubiquinone-8 [cytosol] + D-Glucose [periplasm] + H2O [periplasm] => Ubiquinol-8 [cytosol] + D-Gluconate [periplasm] + H+ [periplasm]
   Genes: WP_037029942.1

2. L-Lactate dehydrogenase (ubiquinone), EC 1.1.2.3
   L-Lactate + Ubiquinone-8 => Pyruvate + Ubiquinol-8  (cytosol)
   Genes: WP_028854886.1

3. L-Lactate dehydrogenase (menaquinone), EC 1.1.2.3
   L-Lactate + Menaquinone 8 => Menaquinol 8 + Pyruvate  (cytosol)
   Genes: WP_028854886.1

4. Thioredoxin reductase (NADPH), EC 1.8.1.9
   H+ + Nicotinamide adenine dinucleotide phosphate - reduced + Oxidized thioredoxin => Nicotinamide adenine dinucleotide phosphate + Reduced thioredoxin  (cytosol)
   Genes: WP_028854988.1 or WP_028855019.1 or WP_028856910.1 or WP_028856935.1

Genes: WP_037029942.1, WP_028854886.1, WP_028854988.1, WP_028855019.1, WP_028856910.1, WP_028856935.1

Subsystem: Oxidative Phosphorylation